L-histidine degradation into L-glutamate in Trichoplax adhaerens

Class: Amino-acid degradation. Proteins placed by automatic annotation (unreviewed entries).

Sub-pathway: N-formimidoyl-L-glutamate from L-histidine
Step 1 of 3: histidine ammonia-lyase (EC 4.3.1.3). Genes: TRIADDRAFT_22772 (B3RR67)
  L-histidine = trans-urocanate + NH4(+) [RHEA:21232]
Step 2 of 3: urocanate hydratase (EC 4.2.1.49). Genes: TRIADDRAFT_36098 (B3S0X0)
  4-imidazolone-5-propanoate = trans-urocanate + H2O [RHEA:13101]
Step 3 of 3: imidazolonepropionase (EC 3.5.2.7). Genes: TRIADDRAFT_38096 (B3S579)
  4-imidazolone-5-propanoate + H2O = N-formimidoyl-L-glutamate [RHEA:23660]
